matairesinol biosynthesis

Organism: Rosa multiflora
Source: RmultifloraCyc enzyme list, placed on PMN pathways by enzyme name (computationally predicted pathway/genome database)

Identifier: PWY-5466
Pathway class: Lignan Biosynthesis
Linked pathways: (+)-pinoresinol -> sesamin biosynthesis; coniferyl alcohol -> phenylpropanoid biosynthesis
Evidence in the reference record: computational

Summary (from the reference record of this pathway):
General background: Lignans are a group of dimeric and/or oligomeric plant natural compounds of phenylpropanoid origin. They represent a structurally highly diverse compound class that is characterized by a 8,8'-linkage found in the C6-C3 dimers of coniferyl alcohol or other cinnamoyl alcohols although other interunit linkages (e.g. 8-5', 8-O-4) may also occur. Lignans and lignins are biosynthesized in two major branches which descend from the phenylpropanoid pathway. During the conquest of land this pathway has been substantially advanced with consequences for derivative biosyntheses such as for lignins/lignans, hydrolyzable and condensed tannins and flavonoids. Lignans are widespread among the plant kingdom but have not been found in aquatic plants such as algae indicating their crucial contribution to adaptation and fitness of terrestrial plants [PMID 11423139]. The structural biopolymers lignins and lignans accomplish different tasks in plants, lignins are involved in structural support and lignans have been attributed to protection and defense as their primary physiological functions. Taken together lignins and lignans count for about 30% of carbon in vascular plants. Beside their recognized functions as defense compounds in plants some lignans have attracted the attention of scientists because of their application in medicine and human health. Lignans possess most effective health protective and curative properties and have been employed as antioxidants [PMID 14995053], anti-carcinogenic agents [PMID 10800470] [PMID 16311631] and phytoestrogens [PMID 15377220]. Lignans can be subdivided into several structural subfamilies. The matairesinol pathway is an excellent example for a pathway that not only contains several types of lignans but also gives rise to other lignan subfamilies. (+)-pinoresinol (a furofuran) is sequentially converted to (+)-lariciresinol (a benzylaryltetrahydrofuran), (-)-secoisolariciresinol (a dibenzylbutane) and (-)-matairesinol (a dibenzylbutyrolactone) which is an intermediate in the biosynthetic route towards podophyllotoxin (an aryltetrahydronaphthalene) (compare 6-methoxypodophyllotoxin biosynthesis). About the pathway: Most lignans are optically active which results from the stereo-specific linkage that builds the various dimers. The unique protein that mediates the regio- and stereospecificity of bimolecular phenoxy radical coupling to generate oligomeric lignans and polymeric lignins has been identified and characterized [PMID 8994027]. It could be demonstrated that this protein forms a multigene family in plants [PMID 12359517] which are not limited to the formation of lignans but has been found to be involved in other biosyntheses of various phenolics employing corresponding radicals. The protein named 'dirigent protein' (DP) does not express any catalytic activity and serves only to bind and orientate the coniferyl alcohol-derived free radicals [PMID 10859176] [PMID 16023845]. The first step of the biosynthesis therefore includes two proteins, one enzyme which may be a unspecific oxidase and/or laccase and the dirigent protein mediating the radical-radical coupling with two coniferyl alcohol radical substrates [PMID 12135368] [PMID 14992596]. Two distinct enzyme classes of (+)-pinoresinol/(+)-lariciresinol reductase (PLR) have been identified that catalyze the second step in the matairesinol biosynthesis. Those enzymes are bifunctional and catalyze the enantioselective reduction of (+)-pinoresinol and (+)-lariciresinol towards (-)-secoisolaricinol as discovered in Forsythia [PMID 8910615] - left branch of the pathway- or engenders the formation of the opposite enantiomer (+)-secoisolariciresinol from (-)-pinoresinol and (-)-lariciresinol intermediates as demonstrated in western red cedar [PMID 9872995] - right branch of the pathway. Those enantiospecific enzymes have also been found in different species of the same genus [PMID 15949826]. Another bifunctional enzyme, i.e. (-)-secoisolariciresinol dehydrogenase (SDH) affords the formation of (-)-matairesinol [PMID 2037574] via the stable intermediate (-)-lactol [PMID 11278426]. The reaction mechanism was investigated in detail by means of the crystallized protein and it was shown that a catalytic triad with a strictly conserved tyrosine residue [PMID 15653677] was essential for catalytic activity [PMID 16493463].

Reactions in order:
1. 2 coniferyl alcohol + hydrogen peroxide => 2 coniferyl alcohol radical + 2 H2O (EC 1.11.1.7; RXN-17352)
   no enzyme is linked to this step in the database
2. 4 coniferyl alcohol + dioxygen => 4 coniferyl alcohol radical + 2 H2O (EC 1.10.3.2; RXN-17351)
   no enzyme is linked to this step in the database
3. 2 coniferyl alcohol radical => (+)-pinoresinol (EC 1.10.3.-; RXN-8677)
   enzyme: (+)-pinoresinol-forming dirigent protein, encoded by RMU_SC0001640.1_G000010, RMU_SC0001640.1_G000011
   follows step 1
4. H+ + (+)-pinoresinol + NADPH => (+)-lariciresinol + NADP+ (EC 1.23.1.1; RXN-8678)
   enzyme: (+)-pinoresinol reductase, encoded by RMU_SC0017711.1_G000001, RMU_SC0001121.1_G000022, RMU_SC0029477.1_G000001, RMU_SC0001684.1_G000007
5. (+)-lariciresinol + NADPH + H+ => (-)-secoisolariciresinol + NADP+ (EC 1.23.1.2; RXN-8679)
   enzyme: (+)-lariciresinol reductase, encoded by RMU_SC0017711.1_G000001, RMU_SC0029477.1_G000001, RMU_SC0001684.1_G000007
   enzyme: (-)-lariciresinol reductase, encoded by RMU_SC0001121.1_G000022
6. (-)-secoisolariciresinol + NAD+ => H+ + (3R,4R)-3,4-bis(4-hydroxy-3-methoxybenzyl)tetrahydro-2-furanol + NADH (EC 1.1.1; RXN-8680)
   enzyme: (-)-secoisolariciresinol dehydrogenase, encoded by RMU_CO7987744.1_G000001, RMU_SC0009140.1_G000006
7. (3R,4R)-3,4-bis(4-hydroxy-3-methoxybenzyl)tetrahydro-2-furanol + NAD+ => H+ + (-)-matairesinol + NADH (EC 1.1.1.-; RXN-8681)
   enzyme: (-)-lactol dehydrogenase, encoded by RMU_CO7987744.1_G000001, RMU_SC0009140.1_G000006
8. 2 coniferyl alcohol radical => (-)-pinoresinol (RXN-17353)
   no enzyme is linked to this step in the database
   follows step 2, 1
9. (-)-pinoresinol + NADPH + H+ => (-)-lariciresinol + NADP+ (EC 1.23.1.3; RXN-8683)
   enzyme: (+)-pinoresinol reductase, encoded by RMU_SC0017711.1_G000001, RMU_SC0001121.1_G000022, RMU_SC0029477.1_G000001, RMU_SC0001684.1_G000007
10. (-)-lariciresinol + NADPH + H+ => (+)-secoisolariciresinol + NADP+ (EC 1.23.1.4; RXN-8684)
   enzyme: (+)-lariciresinol reductase, encoded by RMU_SC0017711.1_G000001, RMU_SC0029477.1_G000001, RMU_SC0001684.1_G000007
   enzyme: (-)-lariciresinol reductase, encoded by RMU_SC0001121.1_G000022

Genes (8): RMU_SC0001640.1_G000010, RMU_SC0001640.1_G000011, RMU_SC0017711.1_G000001, RMU_SC0001121.1_G000022, RMU_SC0029477.1_G000001, RMU_SC0001684.1_G000007, RMU_CO7987744.1_G000001, RMU_SC0009140.1_G000006
